MapMan bin: Cytoskeleton organisation > actin and tubulin folding > Prefoldin co-chaperone complex > component PFD6
Species: Aquilegia oxysepala
Database: MapMan bin assignment (PLAZA 5.0)
Identifier: 20.3.2.6
Parent bin: Cytoskeleton organisation > actin and tubulin folding > Prefoldin co-chaperone complex

Genes assigned to this bin (1):
- Aqoxy3G00593
